Organism: Thermobacillus composti KWC4. Proteins placed by automatic annotation (unreviewed entries).

Sub-pathway: chorismate from D-erythrose 4-phosphate and phosphoenolpyruvate
Step 2 of 7: 3-dehydroquinate synthase (EC 4.2.3.4). Genes: aroB (Theco_1847, L0ECH4)
  7-phospho-2-dehydro-3-deoxy-D-arabino-heptonate = 3-dehydroquinate + phosphate [RHEA:21968]
Step 3 of 7: 3-dehydroquinate dehydratase (EC 4.2.1.10). Genes: aroQ (Theco_1993, L0EG32)
  3-dehydroquinate = 3-dehydroshikimate + H2O [RHEA:21096]
Step 4 of 7: shikimate dehydrogenase (NADP(+)) (EC 1.1.1.25); quinate/shikimate dehydrogenase [NAD(P)(+)] (EC 1.1.1.282); quinate/shikimate dehydrogenase (NAD(+)) (EC 1.1.1.24). Genes: aroE (Theco_2429, L0EFE7)
  shikimate + NADP(+) = 3-dehydroshikimate + NADPH + H(+) [RHEA:17737]
  shikimate + NAD(+) = 3-dehydroshikimate + NADH + H(+) [RHEA:17741]
  L-quinate + NAD(+) = 3-dehydroquinate + NADH + H(+) [RHEA:22364]
Step 5 of 7: shikimate kinase (EC 2.7.1.71). Genes: aroK (Theco_2231, L0EFF4)
  shikimate + ATP = 3-phosphoshikimate + ADP + H(+) [RHEA:13121]
Step 6 of 7: 3-phosphoshikimate 1-carboxyvinyltransferase (EC 2.5.1.19). Genes: aroA (Theco_2228, L0EFA1)
  3-phosphoshikimate + phosphoenolpyruvate = 5-O-(1-carboxyvinyl)-3-phosphoshikimate + phosphate [RHEA:21256]
Step 7 of 7: chorismate synthase (EC 4.2.3.5). Genes: aroC (Theco_1848, L0EED4)
  5-O-(1-carboxyvinyl)-3-phosphoshikimate = chorismate + phosphate [RHEA:21020]

Pathway: chorismate biosynthesis (metabolic intermediate biosynthesis) in Thermobacillus composti KWC4.
